Degradation of DVL

Organism: Plasmodium falciparum
Source: Reactome R-PFA-4641258; GO: negative regulation of canonical Wnt signaling pathway (GO:0090090)

Inferred computationally, by protein orthology, from the curated human pathway; names of forms and residue numbers follow that pathway's proteins.

Evidence (PubMed): 20006983, 14684739, 16446366, 22826439, 11970895, 16547521

Parent pathway: TCF dependent signaling in response to WNT

Steps in order:

(1) DVL is ubiquitinated by CUL3:KLHL12:RBX1
Inputs: DVL:CUL3:KLHL12:RBX1 + ubiquitin
Outputs: ub-DVL:CUL3:KLHL12:RBX1
Compartment: cytosol
Enzyme or catalyst: DVL:CUL3:KLHL12:RBX1, ubiquitin protein ligase activity (active unit: RBX1 (PF3D7_0319100)) (EC 2.3.2.-)
Where:
  DVL:CUL3:KLHL12:RBX1 = complex of Ghost homologue of DVL, CUL3:KLHL12:RBX1
  CUL3:KLHL12:RBX1 = complex of CUL3 (PF3D7_0629800), RBX1 (PF3D7_0319100), Homologues of KLHL12
  Homologues of KLHL12 = any of KLHL12 (PF3D7_0724800), Q8IDQ2(1-568)
  ubiquitin = any of Homologues of RPS27A(1-76), Homologues of UBB(77-152), Homologues of UBB(153-228), Homologues of UBC(1-76), Homologues of UBC(77-152), Homologues of UBC(153-228), Homologues of UBC(229-304), Homologues of UBC(305-380), Homologues of UBC(381-456), Homologues of UBC(457-532), Homologues of UBC(533-608), Homologues of UBC(609-684)
  Homologues of RPS27A(1-76) = any of RPS27A(1-76) (PF3D7_1211800), RPS27A(1-76) homologue Q8ID50
  Homologues of UBB(77-152) = any of UBB(77-152) (PF3D7_1211800), UBB(77-152) homologue Q8ID50
  Homologues of UBB(153-228) = any of UBB(153-228) (PF3D7_1211800), UBB(153-228) homologue Q8ID50
  Homologues of UBC(1-76) = any of RPS27A(1-76) (PF3D7_1211800), RPS27A(1-76) homologue Q8ID50, UBC(1-76) (PF3D7_1313000)
  Homologues of UBC(77-152) = any of UBB(77-152) (PF3D7_1211800), UBB(77-152) homologue Q8ID50, UBC(77-152) (PF3D7_1313000)
  Homologues of UBC(153-228) = any of UBB(153-228) (PF3D7_1211800), UBB(153-228) homologue Q8ID50, UBC(153-228) (PF3D7_1313000)
  Homologues of UBC(229-304) = any of UBC(229-304) (PF3D7_1211800), UBC(229-304) homologue Q8ID50, UBC(229-304) (PF3D7_1313000)
  Homologues of UBC(305-380) = any of UBC(305-380) (PF3D7_1211800), UBC(305-380) homologue Q8ID50, UBC(305-380) (PF3D7_1313000)
  Homologues of UBC(381-456) = any of UBC(381-456) (PF3D7_1211800), UBC(381-456) homologue Q8ID50, UBC(381-456) (PF3D7_1313000)
  Homologues of UBC(457-532) = any of UBC(457-532) (PF3D7_1211800), UBC(457-532) homologue Q8ID50, UBC(457-532) (PF3D7_1313000)
  Homologues of UBC(533-608) = any of UBC(533-608) (PF3D7_1211800), UBC(533-608) homologue Q8ID50, UBC(533-608) (PF3D7_1313000)
  Homologues of UBC(609-684) = any of UBC(609-684) (PF3D7_1211800), UBC(609-684) homologue Q8ID50, UBC(609-684) (PF3D7_1313000)
  ub-DVL:CUL3:KLHL12:RBX1 = complex of Ghost homologue of ub-DVL, CUL3:KLHL12:RBX1
Evidence (PubMed): 16547521
Followed by: step 2

(2) Ubiquitinated DVL is degraded by the proteasome
Inputs: ub-DVL:CUL3:KLHL12:RBX1
Outputs: CUL3:KLHL12:RBX1 + ubiquitin
Compartment: cytosol
Enzyme or catalyst: 26S proteasome, endopeptidase activity
Where:
  26S proteasome = complex of 20S core particle, 19S regulatory particle
  20S core particle = complex of 2 20S CP outer ring, 2 20S CP inner ring
  20S CP outer ring = complex of Q8IAR3, Q8IDG3, Q8IBI3, C6KST3, O77396, Q8IK90, Q8IDG2
  20S CP inner ring = complex of Ghost homologue of PSMB1, Q8IJT1(60-263), Q8IKC9, Q7K6A9, Q8I261, Q8I6T3(44-277), Q8I0U7(35-239)
  19S regulatory particle = complex of 19S RP base, 19S RP lid
  19S RP base = complex of PSMC2:PSMC1:PSMD2, PSMC3:PSMC6, PSMD1 (PF3D7_1466300), ADRM1 (PF3D7_1414000), PSMC4:PSMC5
  PSMC2:PSMC1:PSMD2 = complex of PSMD2 (PF3D7_0205900), PSMC2:PSMC1
  PSMC2:PSMC1 = complex of PSMC2 (PF3D7_1311500), PSMC1 (PF3D7_1008400)
  PSMC3:PSMC6 = complex of PSMC3 (PF3D7_1130400), PSMC6 (PF3D7_1306400)
  PSMC4:PSMC5 = complex of PSMC5 (PF3D7_1248900), PSMC4 (PF3D7_0413600)
  19S RP lid = complex of 19S RP lid particle 2, PSMD8 (PF3D7_0312300)
  19S RP lid particle 2 = complex of 19S RP lid particle 3, 19S RP Lid Module 1
  19S RP lid particle 3 = complex of Ghost homologue of SEM1, Ghost homologue of PSMD3, PSMD6 (PF3D7_1129200)
  19S RP Lid Module 1 = complex of PSMD7:PSMD12:PSMD13:PSMD14, PSMD11 (PF3D7_1402300)
  PSMD7:PSMD12:PSMD13:PSMD14 = complex of PSMD12 (PF3D7_1017900), PSMD13 (PF3D7_1030500), PSMD14 (PF3D7_1368100), PSMD7 (PF3D7_0912900)
Evidence (PubMed): 16547521

Genes (36): C6KST3, O77396, PF3D7_0205900, PF3D7_0312300, PF3D7_0319100, PF3D7_0413600, PF3D7_0629800, PF3D7_0724800, PF3D7_0912900, PF3D7_1008400, PF3D7_1017900, PF3D7_1030500, PF3D7_1129200, PF3D7_1130400, PF3D7_1211800, PF3D7_1248900, PF3D7_1306400, PF3D7_1311500, PF3D7_1313000, PF3D7_1368100, PF3D7_1402300, PF3D7_1414000, PF3D7_1466300, Q7K6A9, Q8I0U7, Q8I261, Q8I6T3, Q8IAR3, Q8IBI3, Q8ID50, Q8IDG2, Q8IDG3, Q8IDQ2, Q8IJT1, Q8IK90, Q8IKC9